L-leucine biosynthesis in Metschnikowia bicuspidata var. bicuspidata NRRL YB-4993

Class: Amino-acid biosynthesis. Proteins placed by automatic annotation (unreviewed entries).

Sub-pathway: L-leucine from 3-methyl-2-oxobutanoate
Step 2 of 4: 3-isopropylmalate dehydratase (EC 4.2.1.33). Genes: METBIDRAFT_32447 (A0A1A0H8K1)
  (2R,3S)-3-isopropylmalate = (2S)-2-isopropylmalate [RHEA:32287]
Step 3 of 4: 3-isopropylmalate dehydrogenase (EC 1.1.1.85). Genes: METBIDRAFT_43456 (A0A1A0H932)
  (2R,3S)-3-isopropylmalate + NAD(+) = 4-methyl-2-oxopentanoate + CO2 + NADH [RHEA:32271]
